L-methionine biosynthesis via salvage pathway in Sphaerobolus stellatus SS14

Class: Amino-acid biosynthesis. Proteins placed by automatic annotation (unreviewed entries).

Sub-pathway: S-methyl-5-thio-alpha-D-ribose 1-phosphate from S-methyl-5'-thioadenosine (phosphorylase route)
Step 1 of 1: S-methyl-5'-thioadenosine phosphorylase (EC 2.4.2.28). Genes: M422DRAFT_53259 (A0A0C9V2E0)
  S-methyl-5'-thioadenosine + phosphate = 5-(methylsulfanyl)-alpha-D-ribose 1-phosphate + adenine [RHEA:11852]

Sub-pathway: L-methionine from S-methyl-5-thio-alpha-D-ribose 1-phosphate
Step 2 of 6: methylthioribulose 1-phosphate dehydratase (EC 4.2.1.109). Genes: MDE1 (M422DRAFT_76370, A0A0C9TX50)
  5-(methylsulfanyl)-D-ribulose 1-phosphate = 5-methylsulfanyl-2,3-dioxopentyl phosphate + H2O [RHEA:15549]
